UDP-α-D-glucuronate biosynthesis (from UDP-glucose)

Organism: Amaranthus hypochondriacus
Source: AhypochondriacusCyc enzyme list, placed on PMN pathways by enzyme name (computationally predicted pathway/genome database)

Steps:
1. UDP-α-D-glucose + H2O + 2 NAD+ => UDP-α-D-glucuronate + 2 NADH + 3 H+ (EC 1.1.1.22; UGD-RXN)
   enzyme: UDP-glucose 6-dehydrogenase, encoded by AH015826, AH005560, AH015827, AH003998

Genes (4): AH015826, AH005560, AH015827, AH003998

Identifier: PWY-7346
Synonyms: UDP-α-D-glucuronate biosynthesis; UDP-glucuronic acid biosynthesis (from UDP-glucose); UDP-GlcA biosynthesis
Pathway class: UDP-sugar Biosynthesis
Part of: UDP-α-D-xylose biosynthesis
Linked pathways: UDP-α-D-glucose -> UDP-α-D-glucose biosynthesis I
Evidence in the reference record: experimental

Summary (from the reference record of this pathway):
General Background UDP-α-D-glucuronate is a common compound found in all kingdoms of life. In some Gram-negative bacteria it is a precursor for synthesis of the O-antigen, a component of the outer membrane lipopolysaccharides (see superpathway of UDP-glucose-derived O-antigen building blocks biosynthesis), or of cell wall components such as colanic acid (see colanic acid building blocks biosynthesis). In some Gram-positive bacteria it is involved in the synthesis of the capsular polysaccharide [PMID 7929009]. In plants a large amount of the cell-wall biomass is derived from UDP-α-D-glucuronate through the complex interconversion of nucleotide sugars (for review see [PMID 15134748]). UDP-α-D-glucuronate is converted to a number of other sugars including UDP-α-D-galacturonate, UDP-α-D-xylose and UDP-β-L-arabinopyranose (see UDP-sugars interconversion), which form diverse plant cell wall hemicellulose polymers. In animals UDP-α-D-glucuronate is an intermediate in the synthesis of L-ascorbate by certain organsisms (see L-ascorbate biosynthesis IV and L-ascorbate biosynthesis V). The other anomeric form, β-D-glucuronate, is found in glycosaminoglycan side chains of proteoglycan core proteins and polymers, such as hyaluronan and chondroitin sulfate. It is also the substrate for liver glucuronosyltransferases that glucuronidate xenobiotics and some endogenous compounds in an important pathway for the metabolism of toxins and drugs. The resulting glucuronides are rapidly excreted through the biliary tract or kidneys (in [PMID 9737970]). About This Pathway The most common route for formation of UDP-α-D-glucuronate is by the hydroxylation of UDP-α-D-glucose, catalyzed by EC 1.1.1.22, UDP-glucose 6-dehydrogenase. A second route has been observed in plants, starting with the polyol myo-inositol (see UDP-α-D-glucuronate biosynthesis (from myo-inositol)).
